# A6JS01
Organism: Rattus norvegicus (translated from human by orthology)
Evidence: text mining, prediction, high-throughput screens or automatic expansion of pathway diagrams; not curated as such by hand
Identifier: A6JS01

Text-mined or predicted regulation:
- Tp63 (Tumor protein 63) induces transcription of A6JS01 [ARACNe-GTEx, ExTRI, ReMap, DoRothEA confidence C; PMID 18256694]
- Transcription factors without a cited paper, each regulates transcription of A6JS01: A0A0G2JXN7, A0A8I5ZMT2, A0A8I5ZW83, A0A8I5ZY95, A0A8I6ADX8, A0A8I6AKC1, A0A8I6APA0, A0A8I6GBK7, A6HB98, A6HC66, A6HID6, A6HJ62, A6IHU9, A6IUK8, A6IXY6, A6JDG0, A6JL60, A6JXS1, A6K7B1, Arnt, Batf, Cdx2, Cebpb, Elf3, Eomes, Erg, Esrra, Fos, Fosl2, Foxm1, Foxo1, Foxp1, Gata6, Grhl2, Gtf2b, Jun, Jund, Klf5, Maf, Maff, Ncoa2, Ncoa3, Nfic, Nfkb2, Nme2, Nr1h2, Nr2f2, Nr3c1, Nr5a2, Onecut1, Pax8, Pdx1, Pgr, Pou4f2, Prox1, Rela, Relb, Runx3, Smad3, Sox11, Spi1, Stat5b, Tcf12, Tcf7l2, Tead4, Terf1, Tfap2a, Zc3h8, Zfp1007l1, Zfp273l-ps1, Znf750 [ReMap, DoRothEA confidence D]; A0A8I5ZMQ8, Esr1, Foxa1, Gata2, Gata3, Hnf4a, Runx1, Tfap2c, Tp53 [PAZAR, ReMap, DoRothEA confidence B]; Egr1, Epas1, Ets1, Tal1 [PAZAR, DoRothEA confidence D]; Fli1, Runx2 [ARACNe-GTEx, ReMap, DoRothEA confidence C]; Mnt [JASPAR, ReMap, DoRothEA confidence C]